Sulfur metabolism - Syntrophobotulus glycolicus
KEGG pathway sgy00920
Organism: Syntrophobotulus glycolicus (Prokaryotes > Bacteria > Clostridia > Syntrophobotulus)
Derived from the reference map by orthology, which does not show that the pathway is active here.
Class: Metabolism > Energy metabolism

Cysteine biosynthesis, serine => cysteine (module M00021, complete in this genome)
Step 1: L-Serine => O-Acetyl-L-serine. L-Serine + Acetyl-CoA <=> O-Acetyl-L-serine + CoA (R00586, EC 2.3.1.30). Catalysed by serine O-acetyltransferase: Sgly_2284.
Step 2: O-Acetyl-L-serine + Hydrogen sulfide => L-Cysteine. O-Acetyl-L-serine + Hydrogen sulfide <=> L-Cysteine + Acetate (R00897, EC 2.5.1.47). Catalysed by cysteine synthase: Sgly_2733, Sgly_2734, Sgly_2742, Sgly_2790.

Assimilatory sulfate reduction, sulfate => H2S (module M00176, partly present)
Step 1: Sulfate <=> Adenylyl sulfate. ATP + Sulfate <=> Diphosphate + Adenylyl sulfate (R00529, EC 2.7.7.4). Catalysed by bifunctional enzyme CysN/CysC: sulfate adenylyltransferase subunit 1 (Sgly_0507); sulfate adenylyltransferase subunit 2: Sgly_0506.
Step 2: Adenylyl sulfate => 3'-Phosphoadenylyl sulfate. ATP + Adenylyl sulfate <=> ADP + 3'-Phosphoadenylyl sulfate (R00509, EC 2.7.1.25). Catalysed by bifunctional enzyme CysN/CysC: sulfate adenylyltransferase subunit 1.
Step 3: 3'-Phosphoadenylyl sulfate => Sulfite. Thioredoxin + 3'-Phosphoadenylyl sulfate <=> Thioredoxin disulfide + Sulfite + Adenosine 3',5'-bisphosphate (R02021, EC 1.8.4.8). Catalysed by phosphoadenosine phosphosulfate reductase: Sgly_0505.
Step 4: Sulfite <=> Hydrogen sulfide. Hydrogen sulfide + 3 NADP+ + 3 H2O <=> Sulfite + 3 NADPH + 3 H+ (R00858, EC 1.8.1.2). Catalysed by anaerobic sulfite reductase subunit C: Sgly_2530.

Further reactions
- 3'-Phosphoadenylyl sulfate => Adenylyl sulfate. 3'-Phosphoadenylyl sulfate + H2O <=> Adenylyl sulfate + Orthophosphate (R00508, EC 3.1.3.7). Catalysed by bifunctional oligoribonuclease and PAP phosphatase NrnA: Sgly_2249.
- Sulfite <=> Hydrogen sulfide. Sulfite + 3 NADH + 3 H+ <=> Hydrogen sulfide + 3 NAD+ + 3 H2O (R10146). Catalysed by anaerobic sulfite reductase subunit C: Sgly_2530.
- O-Succinyl-L-homoserine + Hydrogen sulfide => Succinate + L-Homocysteine. O-Succinyl-L-homoserine + Hydrogen sulfide <=> L-Homocysteine + Succinate (R01288, EC 2.5.1.48). Catalysed by cystathionine gamma-synthase: cysteine synthase (Sgly_2784).
- L-Homoserine => O-Succinyl-L-homoserine. Succinyl-CoA + L-Homoserine <=> CoA + O-Succinyl-L-homoserine (R01777, EC 2.3.1.46). Catalysed by homoserine O-succinyltransferase/O-acetyltransferase: Sgly_3065.

Other genes on the map
- Sgly_0500: sulfate ABC transporter, periplasmic sulfate-binding protein [K23163]
- Sgly_0501: sulfate ABC transporter, inner membrane subunit CysT [K02046]
- Sgly_0502: sulfate ABC transporter, inner membrane subunit CysW [K02047]
- Sgly_0503: sulfate ABC transporter, ATPase subunit [K02045; EC 7.3.2.3]
- Sgly_1439: extracellular solute-binding protein family 3 [K15553]
- Sgly_1543: aliphatic sulfonates family ABC transporter, periplasmic ligand-binding protein [K15553]
- Sgly_2146: aliphatic sulfonates family ABC transporter, periplasmic ligand-binding protein [K15553]
- Sgly_2509: aliphatic sulfonates family ABC transporter, periplasmic ligand-binding protein [K15553]
- Sgly_1440: binding-protein-dependent transport systems inner membrane component [K15554]
- Sgly_1538: binding-protein-dependent transport systems inner membrane component [K15554]
- Sgly_2148: binding-protein-dependent transport systems inner membrane component [K15554]
- Sgly_1441: Taurine-transporting ATPase [K15555; EC 7.6.2.14]
- Sgly_1539: Taurine-transporting ATPase [K15555; EC 7.6.2.14]
- Sgly_2147: Taurine-transporting ATPase [K15555; EC 7.6.2.14]

Modules complete in this genome
- Cysteine biosynthesis, serine => cysteine (M00021)
